MapMan bin: Solute transport > carrier-mediated transport > CDF superfamily > CDF family
Species: Olea europaea
Database: MapMan bin assignment (PLAZA 5.0)
Identifier: 24.2.9.2
Parent bin: Solute transport > carrier-mediated transport > CDF superfamily
Child terms with annotated genes: Solute transport > carrier-mediated transport > CDF superfamily > CDF family > iron/zinc cation transporter (Fe/Zn-CDF) (1); Solute transport > carrier-mediated transport > CDF superfamily > CDF family > manganese cation transporter (Mn-CDF) (8); Solute transport > carrier-mediated transport > CDF superfamily > CDF family > zinc cation transporter (Zn-CDF) (5); Solute transport > carrier-mediated transport > CDF superfamily > CDF family > metal cation transporter (1)

Solute transport > carrier-mediated transport > CDF superfamily > CDF family > iron/zinc cation transporter (Fe/Zn-CDF) (1):
Oeu046707.1

Solute transport > carrier-mediated transport > CDF superfamily > CDF family > manganese cation transporter (Mn-CDF) (8):
Oeu033079.1, Oeu033413.1, Oeu035702.2, Oeu040304.1, Oeu024498.1, Oeu023556.2, Oeu005067.1, Oeu025628.1

Solute transport > carrier-mediated transport > CDF superfamily > CDF family > zinc cation transporter (Zn-CDF) (5):
Oeu063873.1, Oeu060599.1, Oeu032143.1, Oeu020478.1, Oeu022025.1

Solute transport > carrier-mediated transport > CDF superfamily > CDF family > metal cation transporter (1):
Oeu001810.2
